Organism: Homo sapiens

Predicted complexes listed under this subunit:
- [this subunit], ZNF213 [hu.MAP]
- [this subunit], ZKSCAN1 [hu.MAP]
- SSC5D, [this subunit], GCC2, CCDC136 [hu.MAP2]

Subunit: ZNF197